Organism: Physcomitrium patens
Source: MapMan bin assignment (MapMan store resource 542)

Genes assigned to this bin (1):
- pp3c8_11540v3.1

MapMan bin: RNA processing > RNA export > receptor-mediated nuclear transport > cargo adapter protein activities > trimethylguanosine-capped RNA import adaptor (Snurportin)
Identifier: 16.3.1.2.1
Parent bin: RNA processing > RNA export > receptor-mediated nuclear transport > cargo adapter protein activities
